# Phytohormone action > cytokinin > transport > cytokinin transporter (ABCG14)

Organism: Durio zibethinus
Source: MapMan bin assignment (PLAZA 5.0)

Genes assigned to this bin (3):
- Duzib251G0778
- Duzib068G1279
- Duzib205G1136

Identifier: 11.4.4.1
Parent bin: Phytohormone action > cytokinin > transport
